Pathway: Aminobenzoate degradation - Mixta gaviniae
KEGG pathway pgz00627
Organism: Mixta gaviniae (Prokaryotes > Bacteria > Enterobacteria > Mixta)
Genes are placed on KEGG's reference pathway by orthology. The organism may not use every step.
Class: Metabolism > Xenobiotics biodegradation and metabolism

Reactions:
* Benzoyl phosphate => Benzoate. Benzoyl phosphate + H2O <=> Benzoate + Orthophosphate (R01421, EC 3.6.1.7). Catalysed by acylphosphatase: C2E15_07885.
* Phenol => 4-Hydroxybenzoate. 4-Hydroxybenzoate <=> Phenol + CO2 (R01238, EC 4.1.1.61). Catalysed by vanillate/4-hydroxybenzoate decarboxylase subunit C: C2E15_10415.
